CTP biosynthesis via de novo pathway in Brevinema andersonii

Class: Pyrimidine metabolism. Proteins placed by automatic annotation (unreviewed entries).

Sub-pathway: UDP from UMP (UMPK route)
Step 1 of 1: UMP kinase (EC 2.7.4.22). Genes: pyrH (SAMN02745150_00265, A0A1I1D358)
  UMP + ATP = UDP + ADP [RHEA:24400]

Sub-pathway: CTP from UDP
Step 2 of 2: CTP synthase (glutamine hydrolyzing) (EC 6.3.4.2). Genes: pyrG (SAMN02745150_00381, A0A1I1D789)
  UTP + L-glutamine + ATP + H2O = CTP + L-glutamate + ADP + phosphate + 2 H(+) [RHEA:26426]
  L-glutamine + H2O = L-glutamate + NH4(+) [RHEA:15889]
  UTP + NH4(+) + ATP = CTP + ADP + phosphate + 2 H(+) [RHEA:16597]
